(R)-mevalonate biosynthesis in Lichtheimia corymbifera JMRC:FSU:9682

Class: Metabolic intermediate biosynthesis. Proteins placed by automatic annotation (unreviewed entries).

Sub-pathway: (R)-mevalonate from acetyl-CoA
Step 3 of 3: hydroxymethylglutaryl-CoA reductase (NADPH) (EC 1.1.1.34). Genes: LCOR_03445.1 (A0A068RQJ2), LCOR_07251.1 (A0A068S1M8), LCOR_11689.1 (A0A068SGF8)
  (R)-mevalonate + 2 NADP(+) + CoA = (3S)-3-hydroxy-3-methylglutaryl-CoA + 2 NADPH + 2 H(+) [RHEA:15989]
